Organism: Salvia bowleyana
Source: MapMan bin assignment (PLAZA 5.0)

Genes assigned to this bin (1):
- SalBow6G0739

MapMan bin: Protein biosynthesis > organelle machinery > plastidial ribosome > plastidial ribosome-associated proteins > ribosome biogenesis GTPase (RgbA)
Identifier: 17.7.2.3.7
Parent bin: Protein biosynthesis > organelle machinery > plastidial ribosome > plastidial ribosome-associated proteins
